Pentose phosphate pathway in Flavobacterium akiainvivens IK 1
Subsystem of EMBL GEMs Flavobacterium akiainvivens IK 1, a genome-scale metabolic model of Flavobacterium akiainvivens IK 1. It holds 10 reactions and 12 genes.
The model file names no subsystems; reactions are grouped by the subsystem or pathway that their identifiers have in BiGG, VMH, KEGG or MetaCyc, so a group may be only a fragment of its pathway.

reaction | equation | compartment | EC | gene rule | PMID
EDA: 2-dehydro-3-deoxy-phosphogluconate aldolase | 2-Dehydro-3-deoxy-D-gluconate 6-phosphate => Glyceraldehyde 3-phosphate + Pyruvate | cytosol | 4.1.2.55 | WP_054406817.1 or WP_054406853.1 | -
TALA: Transaldolase | Glyceraldehyde 3-phosphate + Sedoheptulose 7-phosphate <=> D-Erythrose 4-phosphate + D-Fructose 6-phosphate | cytosol | 2.2.1.2 | WP_054407323.1 | -
FBA3: Sedoheptulose 1,7-bisphosphate D-glyceraldehyde-3-phosphate-lyase | Sedoheptulose 1,7-bisphosphate <=> Dihydroxyacetone phosphate + D-Erythrose 4-phosphate | cytosol | 4.1.2.13 | WP_054409443.1 | -
TKT2: Transketolase | D-Erythrose 4-phosphate + D-Xylulose 5-phosphate <=> D-Fructose 6-phosphate + Glyceraldehyde 3-phosphate | cytosol | 2.2.1.1 | (WP_054407564.1 and WP_054407565.1) or (WP_054407565.1 and WP_054409860.1) | -
TKT1: Transketolase | Alpha-D-Ribose 5-phosphate + D-Xylulose 5-phosphate <=> Glyceraldehyde 3-phosphate + Sedoheptulose 7-phosphate | cytosol | 2.2.1.1 | (WP_054407564.1 and WP_054407565.1) or (WP_054407565.1 and WP_054409860.1) | -
PFK_3: Phosphofructokinase (s7p) | ATP + Sedoheptulose 7-phosphate => ADP + H+ + Sedoheptulose 1,7-bisphosphate | cytosol | 2.7.1.11 | WP_054406501.1 | -
G6PDH2r: Glucose 6-phosphate dehydrogenase | D-Glucose 6-phosphate + NADP+ <=> 6-phospho-D-glucono-1,5-lactone + H+ + NADPH | cytosol | 1.1.1.49 | - | -
PGL: 6-phosphogluconolactonase | 6-phospho-D-glucono-1,5-lactone + H2O => 6-Phospho-D-gluconate + H+ | cytosol | 3.1.1.31 | WP_054408050.1 or WP_082344212.1 | -
RPI: Ribose-5-phosphate isomerase | Alpha-D-Ribose 5-phosphate <=> D-Ribulose 5-phosphate | cytosol | 5.3.1.6 | WP_054408709.1 | -
RPE: Ribulose 5-phosphate 3-epimerase | D-Ribulose 5-phosphate <=> D-Xylulose 5-phosphate | cytosol | 5.1.3.1 | WP_054409467.1 | -

Genes: WP_054406817.1, WP_054406853.1, WP_054409443.1, WP_054406501.1, WP_054408050.1, WP_082344212.1, WP_054409467.1, WP_054408709.1, WP_054407323.1, WP_054407564.1, WP_054407565.1, WP_054409860.1